Organism: Dissoconium aciculare CBS 342.82. Proteins placed by automatic annotation (unreviewed entries).

Sub-pathway: L-threonine from L-aspartate
Step 2 of 5: aspartate-semialdehyde dehydrogenase (EC 1.2.1.11). Genes: K489DRAFT_76770 (A0A6J3LTT9)
  L-aspartate 4-semialdehyde + phosphate + NADP(+) = 4-phospho-L-aspartate + NADPH + H(+) [RHEA:24284]
Step 3 of 5: homoserine dehydrogenase (EC 1.1.1.3). Genes: K489DRAFT_377046 (A0A6J3MF66)
  L-homoserine + NADP(+) = L-aspartate 4-semialdehyde + NADPH + H(+) [RHEA:15761]
Step 4 of 5: homoserine kinase (EC 2.7.1.39). Genes: K489DRAFT_218647 (A0A6J3M491)
  L-homoserine + ATP = O-phospho-L-homoserine + ADP + H(+) [RHEA:13985]

Not placed at a step:
Other members. Genes: K489DRAFT_355070 (A0A6J3MA96)

Pathway: L-threonine biosynthesis (amino-acid biosynthesis) in Dissoconium aciculare CBS 342.82.
